Limonene and pinene degradation in Nocardia exalbida NBRC 100660
Subsystem of 1206729.4 (emmamglass/ProbioticsAndWomensHealth), a genome-scale metabolic model of Nocardia exalbida NBRC 100660. It holds 11 reactions and 53 genes.
The model file names no subsystems; reactions are grouped by the subsystem or pathway that their identifiers have in BiGG, VMH, KEGG or MetaCyc, so a group may be only a fragment of its pathway.
The model names genes by KEGG entries, such as ncy:NOCYR_2331. These are probably homologs, not this organism's own genes.

- cis-2-Methyl-5-isopropylhexa-2,5-dienoyl-CoA + H2O ⇌ 3-Hydroxy-2,6-dimethyl-5-methylene-heptanoyl-CoA in the cytosol. cis-2-Methyl-5-isopropylhexa-2,5-dienoyl-CoA hydro-lyase (EC 4.2.1.17), encoded by ncy:NOCYR_2331 or sok:D0B54_16600 or noz:DMB37_27015 or nno:NONO_c40380 or noz:DMB37_11080 or nbr:O3I_037745 or nfa:NFA_5100 or noz:DMB37_23085 or mmi:MMAR_4758 or sphr:BSY17_3460 or noz:DMB37_27000 or noz:DMB37_24755 or nfr:ERS450000_04545 or ntp:CRH09_24410 or cwo:Cwoe_3837 or ncy:NOCYR_0541 or ncy:NOCYR_5306 or nsl:BOX37_18305 or nbr:O3I_002770 or rcr:NCTC10994_00943 or nfr:ERS450000_03402 or nsl:BOX37_18470 or nfa:NFA_2860.
- trans-2-Methyl-5-isopropylhexa-2,5-dienoyl-CoA + H2O ⇌ 3-Hydroxy-2,6-dimethyl-5-methylene-heptanoyl-CoA in the cytosol. trans-2-Methyl-5-isopropylhexa-2,5-dienoyl-CoA hydro-lyase (EC 4.2.1.17), encoded by ncy:NOCYR_2331 or sok:D0B54_16600 or noz:DMB37_27015 or nno:NONO_c40380 or noz:DMB37_11080 or nbr:O3I_037745 or nfa:NFA_5100 or noz:DMB37_23085 or mmi:MMAR_4758 or sphr:BSY17_3460 or noz:DMB37_27000 or noz:DMB37_24755 or nfr:ERS450000_04545 or ntp:CRH09_24410 or cwo:Cwoe_3837 or ncy:NOCYR_0541 or ncy:NOCYR_5306 or nsl:BOX37_18305 or nbr:O3I_002770 or rcr:NCTC10994_00943 or nfr:ERS450000_03402 or nsl:BOX37_18470 or nfa:NFA_2860.
- (4S,7R)-4-Isopropenyl-7-methyl-2-oxo-oxepanone + H2O → (3S)-6-Hydroxy-3-isopropenyl-heptanoate + H+ in the cytosol. 4-isopropenyl-7-methyloxepan-2-one lactonohydrolase (EC 3.1.1.83), encoded by nbr:O3I_035600 or slx:SLAV_32710 or toy:FO059_13995 or brc:BCCGELA001_30945 or lmoi:VV02_08280 or hsw:Hsw_2878 or noz:DMB37_29945 or bpy:Bphyt_0635 or lmoi:VV02_16325.
- (+)-Limonene + NADPH + O2 + H+ → Limonene oxide + H2O + NADP in the cytosol. limonene,NADPH:oxygen oxidoreductase (EC 1.14.13.107), encoded by spha:D3Y57_19625 or psea:WY02_18195 or sesp:BN6_21310 or paut:Pdca_37180 or paut:Pdca_35290 or src:M271_44285 or phb:HYN04_12230 or mche:BB28_02480.
- Limonene + NADH + O2 + H+ → (4S)-Limonene-1,2-epoxide + H2O + NAD in the cytosol. (S)-limonene,NADH:oxygen oxidoreductase (EC 1.14.13.107), encoded by spha:D3Y57_19625 or psea:WY02_18195 or sesp:BN6_21310 or paut:Pdca_37180 or paut:Pdca_35290 or src:M271_44285 or phb:HYN04_12230 or mche:BB28_02480.
- NADH + O2 + H+ + (+)-Limonene → H2O + NAD + Limonene oxide in the cytosol. Limonene 1,2-Monooxygenase (EC 1.14.13.107), encoded by spha:D3Y57_19625 or psea:WY02_18195 or sesp:BN6_21310 or paut:Pdca_37180 or paut:Pdca_35290 or src:M271_44285 or phb:HYN04_12230 or mche:BB28_02480.
- NADPH + O2 + H+ + Limonene → H2O + NADP + (4S)-Limonene-1,2-epoxide in the cytosol. (S)-limonene,NADPH:oxygen oxidoreductase (EC 1.14.13.107), encoded by spha:D3Y57_19625 or psea:WY02_18195 or sesp:BN6_21310 or paut:Pdca_37180 or paut:Pdca_35290 or src:M271_44285 or phb:HYN04_12230 or mche:BB28_02480.
- (1R,2R,4S)-1-methyl-4-(prop-1-en-2-yl)cyclohexane-1,2-diol → H2O + (4S)-Limonene-1,2-epoxide in the cytosol. limonene-1,2-epoxide hydrolase (EC 3.3.2.8), encoded by nah:F5544_38375 or nah:F5544_34150 or noz:DMB37_10440.
- Limonene-1,2-diol → Limonene oxide + H2O in the cytosol. limonene-1,2-epoxide hydrolase (EC 3.3.2.8), encoded by nah:F5544_38375 or nah:F5544_34150 or noz:DMB37_10440.
- Perillyl alcohol + NAD ⇌ Perillaldehyde + NADH + H+ in the cytosol. Perillyl-alcohol:NAD+ oxidoreductase (EC 1.1.1.144), encoded by ag:AAC25032.
- Perillaldehyde + H2O + NAD ⇌ Perillic acid + NADH + 2 H+ in the cytosol. Aldehyde:NAD+ oxidoreductase (EC 1.2.1.3), encoded by actw:F7P10_38390 or mav:MAV_5095 or sld:T261_0279 or mgo:AFA91_08340 or noz:DMB37_00275 or noz:DMB37_26655 or bof:FQV39_05435 or noz:DMB37_19735 or nsl:BOX37_18225.

Genes: actw:F7P10_38390, mav:MAV_5095, sld:T261_0279, mgo:AFA91_08340, noz:DMB37_00275, noz:DMB37_26655, bof:FQV39_05435, noz:DMB37_19735, nsl:BOX37_18225, ncy:NOCYR_2331, sok:D0B54_16600, noz:DMB37_27015, nno:NONO_c40380, noz:DMB37_11080, nbr:O3I_037745, nfa:NFA_5100, noz:DMB37_23085, mmi:MMAR_4758, sphr:BSY17_3460, noz:DMB37_27000, noz:DMB37_24755, nfr:ERS450000_04545, ntp:CRH09_24410, cwo:Cwoe_3837, ncy:NOCYR_0541, ncy:NOCYR_5306, nsl:BOX37_18305, nbr:O3I_002770, rcr:NCTC10994_00943, nfr:ERS450000_03402, nsl:BOX37_18470, nfa:NFA_2860, nbr:O3I_035600, slx:SLAV_32710, toy:FO059_13995, brc:BCCGELA001_30945, lmoi:VV02_08280, hsw:Hsw_2878, noz:DMB37_29945, bpy:Bphyt_0635, lmoi:VV02_16325, spha:D3Y57_19625, psea:WY02_18195, sesp:BN6_21310, paut:Pdca_37180, paut:Pdca_35290, src:M271_44285, phb:HYN04_12230, mche:BB28_02480, nah:F5544_38375, nah:F5544_34150, noz:DMB37_10440, ag:AAC25032